Exchange and demand reactions in Prevotella buccae (metagenomic species pangenome msp_0616)
Subsystem of Gut microbiome atlas model msp_0616, a genome-scale metabolic model of Prevotella buccae (metagenomic species pangenome msp_0616). It holds 141 reactions.

Boundary reactions, boundary, both ways: Cl-; Cu2+; Mg; Ca2+; H2O; H2; Fe2+; fe3; L-Alanine; L-Arginine; L-Asparagine; L-Aspartate; L-Cysteine; L-Glutamate; L-Glutamine; L-Histidine; L-Isoleucine; L-Leucine; L-Lysine; L-Methionine; L-Phenylalanine; L-Threonine; L-Tryptophan; L-Tyrosine; L-Valine; Glycine; L-Proline; Mn2+; Co2+; Folate; H+; Zn2+; L-Serine.

Boundary reactions, boundary, enters the system: Sulfate; Phosphate; D-Glucose; Adenosine; AMP; Deoxyadenosine; Deoxycytidine; D-Ribose; Heme; HYXN; Inosine; LACT; L-Arabinose; Maltose; Niacin; Pyridoxal; Riboflavin; Sucrose; Thyminose; Uracil; Uridine; PAN; D-Fructose; D-Mannose; L-Rhamnose; beta D-Galactose; Starch; Melibiose; N2.

Boundary reactions, boundary, leaves the system: NH3; Biomass; Butyrate; D-Lactate; Formate; L-Lactate; Propionate; CO2; Acetate; Succinate; (S,S)-2,3-Butanediol; H2S; Acetaldehyde; Choline; Acetoacetate; Fumarate; indol; Isovaleric acid.

Boundary reactions, boundary, closed by default: Nitrite; O2; Amylotriose; BIOT; Cytidine; Cytosine; D-Alanine; Deoxyguanosine; Deoxyinosine; Deoxyuridine; D-Serine; GLUM; Glycerol; GSH; Guanine; Homocysteine; L-Inositol; Ornithine; PPi; XAN; 5'-Deoxyadenosine; BET; Calomide; Cbl; Citrate; Cys-Gly; Dulcose; Glycolaldehyde; Maltohexaose; Methanol; N-Acetyl-D-glucosamine; PM; Putrescine; Salicin; Sorbitol; Spermidine; Taurine; Thiamin; TRHL; Ursin; Oxidized glutathione; Adenine; Nicotinamide; 4-Hydroxybenzoate; D-Glutamate; N-Acetyl-D-mannosamine; Siroheme; Menaquinone 7; 2-Demethylmenaquinone 8; Menaquinone 8; Ubiquinone-8; ABEE; Neu5Ac; Nicotinamide ribonucleotide; 1,2-Diacyl-sn-glycerol dioctadecanoyl; L-Fucose; Arabinan; Amylose; Melitose; H2O2; Sulfite.